Organism: Arcobacter arenosus. Proteins placed by automatic annotation (unreviewed entries).

Sub-pathway: UDP-alpha-D-glucuronate from UDP-alpha-D-glucose
Step 1 of 1: UDP-glucose 6-dehydrogenase (EC 1.1.1.22). Genes: FDK22_11225 (A0A5R8XY62), FDK22_11195 (A0A5R8XZ32)
  UDP-alpha-D-glucose + 2 NAD(+) + H2O = UDP-alpha-D-glucuronate + 2 NADH + 3 H(+) [RHEA:23596]

Pathway: UDP-alpha-D-glucuronate biosynthesis (nucleotide-sugar biosynthesis) in Arcobacter arenosus.
